Glucosinolate biosynthesis in Mycobacterium heckeshornense
Subsystem of 110505.10 (emmamglass/ProbioticsAndWomensHealth), a genome-scale metabolic model of Mycobacterium heckeshornense. It holds 6 reactions and 1 gene.
The model file names no subsystems; reactions are grouped by the subsystem or pathway that their identifiers have in BiGG, VMH, KEGG or MetaCyc, so a group may be only a fragment of its pathway.
The model names genes by KEGG entries, such as mxe:MYXE_33840. These are probably homologs, not this organism's own genes.

1. 2-(2'-methylthio)ethylmalate hydroxymutase (rxn13975_c), EC 5.4.4.-
   2-(2'-Methylthio)ethylmalate <-> 3-(2'-Methylthio)ethylmalate  (cytosol)
   Genes: mxe:MYXE_33840

2. 2-(3'-methylthio)heptylmalate hydroxymutase (rxn14156_c), EC 5.4.4.-
   2-(7'-Methylthio)heptylmalate <-> 3-(7'-Methylthio)heptylmalate  (cytosol)
   Genes: mxe:MYXE_33840

3. 2-(3'-methylthio)butylmalate hydroxymutase (rxn14059_c), EC 5.4.4.-
   2-(4'-Methylthio)butylmalate <-> 3-(4'-Methylthio)butylmalate  (cytosol)
   Genes: mxe:MYXE_33840

4. 2-(3'-methylthio)pentylmalate hydroxymutase (rxn14278_c), EC 5.4.4.-
   2-(5'-Methylthio)pentylmalate <-> 3-(5'-Methylthio)pentylmalate  (cytosol)
   Genes: mxe:MYXE_33840

5. 2-(3'-methylthio)hexylmalate hydroxymutase (rxn13995_c), EC 5.4.4.-
   2-(6'-Methylthio)hexylmalate <-> 3-(6'-Methylthio)hexylmalate  (cytosol)
   Genes: mxe:MYXE_33840

6. 2-(3'-methylthio)propylmalate hydroxymutase (rxn14248_c), EC 5.4.4.-
   2-(3'-Methylthio)propylmalate <-> 3-(3'-Methylthio)propylmalate  (cytosol)
   Genes: mxe:MYXE_33840